One subsystem of EMBL GEMs Comamonas kerstersii 8943, a genome-scale metabolic model of Comamonas kerstersii 8943: 18 reactions and 18 genes.
The model file names no subsystems; reactions are grouped by the subsystem or pathway that their identifiers have in BiGG, VMH, KEGG or MetaCyc, so a group may be only a fragment of its pathway.

- Ethanol + NADP+ <-> Acetaldehyde + H+ + NADPH in the cytosol. Alcohol dehydrogenase (ethanol, NADP) (EC 1.1.1.1, 1.1.1.184, 1.1.1.2), encoded by B5M06_RS12130.
- D-Glycerate 2-phosphate <-> H2O + Phosphoenolpyruvate in the cytosol. Enolase (EC 4.2.1.11), encoded by eno.
- ADP + H+ + Phosphoenolpyruvate -> ATP + Pyruvate in the cytosol. Pyruvate kinase (EC 2.7.1.40), encoded by pyk or fabF.
- CoA + NAD+ + Pyruvate -> Acetyl-CoA + CO2 + NADH in the cytosol. Pyruvate dehydrogenase (EC 2.3.1.12), encoded by (aceE and aceF and lpdA) or (aceE and aceF and lpdA).
- ATP + H2O + Pyruvate -> AMP + 2 H+ + Phosphoenolpyruvate + Phosphate in the cytosol. Phosphoenolpyruvate synthase (EC 2.7.9.2), encoded by ppsA.
- Beta D glucose 6 phosphate <-> D-Fructose 6-phosphate in the cytosol. Glucose 6 phosphate isomerase (EC 5.3.1.9), encoded by pgi.
- D-Fructose 6-phosphate <-> Dihydroxyacetone + Glyceraldehyde 3-phosphate in the cytosol. Fructose 6-phosphate aldolase (EC 4.1.2), no gene assigned.
- D-Fructose 1,6-bisphosphate <-> Dihydroxyacetone phosphate + Glyceraldehyde 3-phosphate in the cytosol. Fructose-bisphosphate aldolase (EC 4.1.2.13), encoded by fba.
- Dihydroxyacetone phosphate <-> Glyceraldehyde 3-phosphate in the cytosol. Triose-phosphate isomerase (EC 5.3.1.1), encoded by tpiA.
- Glyceraldehyde 3-phosphate + NAD+ + Phosphate <-> 3-Phospho-D-glyceroyl phosphate + H+ + NADH in the cytosol. Glyceraldehyde-3-phosphate dehydrogenase (EC 1.2.1.59), encoded by gap.
- 3-Phospho-D-glycerate + ATP <-> 3-Phospho-D-glyceroyl phosphate + ADP in the cytosol. Phosphoglycerate kinase (EC 2.7.2.3), encoded by B5M06_RS06385.
- ATP + D-Fructose 6-phosphate -> ADP + D-Fructose 1,6-bisphosphate + H+ in the cytosol. Phosphofructokinase (EC 2.7.1.11), encoded by B5M06_RS02080.
- D-Fructose 1,6-bisphosphate + H2O -> D-Fructose 6-phosphate + Phosphate in the cytosol. Fructose-bisphosphatase (EC 3.1.3.11), encoded by B5M06_RS13780.
- D-Glucose 6-phosphate <-> D-Fructose 6-phosphate in the cytosol. Glucose-6-phosphate isomerase (EC 5.3.1.9), encoded by pgi.
- D-Glycerate 2-phosphate <-> 3-Phospho-D-glycerate in the cytosol. Phosphoglycerate mutase (EC 5.4.2.12), encoded by gpmA or B5M06_RS01985.
- Glycogen + Phosphate -> D-Glucose 1-phosphate in the cytosol. Glycogen phosphorylase, no gene assigned.
- ATP + D-Glucose 1-phosphate + H+ -> ADPglucose + Diphosphate in the cytosol. Glucose-1-phosphate adenylyltransferase (EC 2.7.7.27), encoded by galU.
- ADPglucose -> ADP + Glycogen + H+ in the cytosol. Glycogen synthase (ADPGlc) (EC 2.4.1.21), no gene assigned.

Subsystem: Glycolysis / Gluconeogenesis